Lipoprotein biosynthesis (diacylglyceryl transfer) in Mobiluncus mulieris ATCC 35239

Class: Protein modification. Proteins placed by automatic annotation (unreviewed entries).

Member: phosphatidylglycerol--prolipoprotein diacylglyceryl transferase (EC 2.5.1.145). Genes: lgt (HMPREF0580_1474, E0QRF9)
  L-cysteinyl-[prolipoprotein] + a 1,2-diacyl-sn-glycero-3-phospho-(1'-sn-glycerol) = an S-1,2-diacyl-sn-glyceryl-L-cysteinyl-[prolipoprotein] + sn-glycerol 1-phosphate + H(+) [RHEA:56712]
